Pathway: Lipopolysaccharide biosynthesis - Geoalkalibacter subterraneus
KEGG pathway gsb00540
Organism: Geoalkalibacter subterraneus (Prokaryotes > Bacteria > Thermodesulfobacteriota > Geoalkalibacter)
Projected from a reference pathway through KEGG orthologs, so not all of it need apply to this organism.
Class: Metabolism > Glycan biosynthesis and metabolism

KDO2-lipid A biosynthesis, Raetz pathway, LpxL-LpxM type (module M00060, partly present)
Step 1: UDP-N-acetyl-alpha-D-glucosamine => UDP-3-O-(3-hydroxytetradecanoyl)-N-acetylglucosamine. (3R)-3-Hydroxytetradecanoyl-[acyl-carrier protein] + UDP-N-acetyl-alpha-D-glucosamine <=> Acyl-carrier protein + UDP-3-O-(3-hydroxytetradecanoyl)-N-acetylglucosamine (R04567, EC 2.3.1.129). Catalysed by UDP-N-acetylglucosamine acyltransferase: GSUB_10445.
Step 2: UDP-3-O-(3-hydroxytetradecanoyl)-N-acetylglucosamine => UDP-3-O-(3-hydroxytetradecanoyl)-D-glucosamine. UDP-3-O-(3-hydroxytetradecanoyl)-N-acetylglucosamine + H2O <=> UDP-3-O-(3-hydroxytetradecanoyl)-D-glucosamine + Acetate (R04587, EC 3.5.1.108). Catalysed by UDP-3-O-[3-hydroxymyristoyl] N-acetylglucosamine deacetylase: GSUB_12125.
Step 3: UDP-3-O-(3-hydroxytetradecanoyl)-D-glucosamine => UDP-2,3-bis(3-hydroxytetradecanoyl)glucosamine. UDP-3-O-(3-hydroxytetradecanoyl)-D-glucosamine + (3R)-3-Hydroxytetradecanoyl-[acyl-carrier protein] <=> UDP-2,3-bis(3-hydroxytetradecanoyl)glucosamine + Acyl-carrier protein (R04550, EC 2.3.1.191). Catalysed by UDP-3-O-[3-hydroxymyristoyl] glucosamine N-acyltransferase: GSUB_10455.
Step 4: UDP-2,3-bis(3-hydroxytetradecanoyl)glucosamine => Lipid X. UDP-2,3-bis(3-hydroxytetradecanoyl)glucosamine + H2O <=> UMP + Lipid X (R04549, EC 3.6.1.54). Catalysed by UDP-2,3-diacylglucosamine hydrolase: GSUB_04565.
Step 5: UDP-2,3-bis(3-hydroxytetradecanoyl)glucosamine + Lipid X => Lipid A disaccharide. Reaction R04606. No gene is listed for this step.
Step 6: Lipid A disaccharide => 2,3,2'3'-Tetrakis(3-hydroxytetradecanoyl)-D-glucosaminyl-1,6-beta-D-glucosamine 1,4'-bisphosphate. Reaction R04657. No gene is listed for this step.
Step 7: 2,3,2'3'-Tetrakis(3-hydroxytetradecanoyl)-D-glucosaminyl-1,6-beta-D-glucosamine 1,4'-bisphosphate => 3-Deoxy-D-manno-octulosonyl-lipid IV(A). 2,3,2'3'-Tetrakis(3-hydroxytetradecanoyl)-D-glucosaminyl-1,6-beta-D-glucosamine 1,4'-bisphosphate + CMP-3-deoxy-D-manno-octulosonate <=> 3-Deoxy-D-manno-octulosonyl-lipid IV(A) + CMP (R04658, EC 2.4.99.12). Catalysed by 3-deoxy-D-manno-octulosonic-acid transferase: GSUB_10415.
Step 8: 3-Deoxy-D-manno-octulosonyl-lipid IV(A) => KDO2-lipid IVA. 3-Deoxy-D-manno-octulosonyl-lipid IV(A) + CMP-3-deoxy-D-manno-octulosonate <=> KDO2-lipid IVA + CMP (R05074, EC 2.4.99.13). Catalysed by 3-deoxy-D-manno-octulosonic-acid transferase: GSUB_10415.
Step 9: KDO2-lipid IVA => Lauroyl-KDO2-lipid IV(A). Reaction R05146. No gene is listed for this step.
Step 10: Lauroyl-KDO2-lipid IV(A) => KDO2-lipid A. Reaction R05075. No gene is listed for this step.

Further reactions
  3-Deoxy-D-manno-octulosonyl-lipid IV(A) + CMP-3-deoxy-D-manno-octulosonate <=> Di[3-deoxy-D-manno-octulosonyl]-lipid IV(A) + CMP (R06285, EC 2.4.99.13). Catalysed by 3-deoxy-D-manno-octulosonic-acid transferase: GSUB_10415.

Other genes on the map
  GSUB_10400: lipopolysaccharide heptosyltransferase [K02841; EC 2.4.99.23]
  GSUB_10405: ADP-heptose--LPS heptosyltransferase [K02843; EC 2.4.99.24]
  GSUB_10380: heptose kinase [K02848; EC 2.7.1.235]
  GSUB_10385: hypothetical protein [K02844; EC 2.4.1.-]
